Carbohydrate-active enzymes of one genome, by CAZy family (locus or protein name [GenBank protein]).
Glycoside Hydrolases (GH) in 30 proteins; GlycosylTransferases (GT) in 45 proteins; Polysaccharide Lyases (PL) in 2 proteins; Carbohydrate Esterases (CE) in 3 proteins; Auxiliary Activitys (AA) in 1 proteins; Carbohydrate-Binding Modules (CBM) in 6 proteins

GH3
  JYG34_20635 (BglX) [QVM90392.1]
  JYG34_17665 (NagZ) [QVM94037.1]
GH5
  JYG34_06525 [QVM92683.1]
GH13
  JYG34_10005 [QVM93320.1]
  JYG34_09975 [QVM93314.1]
  JYG34_09980 (TreS) [QVM93315.1]
GH15
  JYG34_09490 [QVM93222.1]
GH17
  JYG34_06890 [QVM92750.1]
GH17+GT2
  JYG34_20105 [QVM90289.1]
GH18
  JYG34_12420 [QVM93768.1]
GH19
  JYG34_19700 [QVM90211.1]
GH23
  JYG34_20845 (MltF) [QVM90432.1]
  JYG34_17735 [QVM89857.1]
  JYG34_09030 [QVM93137.1]
  JYG34_11920 [QVM93675.1]
GH23+CBM50+CBM50
  JYG34_17030 [QVM89720.1]
GH50
  JYG34_05960 [QVM92576.1]
GH73
  JYG34_18245 (FlgJ) [QVM89953.1]
GH77
  JYG34_10010 (MalQ) [QVM93321.1]
GH102
  JYG34_23710 [QVM90973.1]
GH103
  JYG34_22765 (MltB) [QVM90790.1]
  JYG34_22730 [QVM90784.1]
GH148
  JYG34_11815 [QVM93655.1]
GH186
  JYG34_23995 [QVM91027.1]
GHnc
  JYG34_21995 [QVM90650.1]
  JYG34_07730 (MltG) [QVM92907.1]
  JYG34_22760 [QVM90789.1]
GT2
  JYG34_16515 [QVM89623.1]
  JYG34_16050 [QVM89536.1]
  JYG34_19435 [QVM90165.1]
  JYG34_21555 [QVM90565.1]
  JYG34_01650 [QVM91771.1]
  JYG34_11975 (fragment) [QVM93686.1]
  JYG34_11850 [QVM93662.1]
  JYG34_11865 [QVM93665.1]
  JYG34_23990 (MdoH) [QVM91026.1]
  JYG34_11840 [QVM93660.1]
GT2+GT2
  JYG34_18225 [QVM89949.1]
GT2+GT2+GT2+GT4
  JYG34_18230 [QVM89950.1]
GT2+GT2+GT4
  JYG34_18195 [QVM89943.1]
GT4
  JYG34_17775 [QVM89865.1]
  JYG34_24245 [QVM91076.1]
  JYG34_04290 [QVM92254.1]
  JYG34_11860 [QVM93664.1]
  JYG34_07165 [QVM92804.1]
  JYG34_23550 [QVM90942.1]
  JYG34_11965 [QVM93684.1]
  JYG34_23525 [QVM94078.1]
  JYG34_07130 [QVM92797.1]
  JYG34_11855 [QVM93663.1]
GT5
  JYG34_10020 (GlgA) [QVM93323.1]
GT9
  JYG34_24255 (WaaF) [QVM91078.1]
  JYG34_24250 (WaaC) [QVM91077.1]
GT19
  JYG34_19975 (LpxB) [QVM90263.1]
GT26
  JYG34_11870 [QVM93666.1]
GT28
  JYG34_21305 (MurG) [QVM90520.1]
GT30
  JYG34_23475 (WaaA) [QVM90929.1]
GT35
  JYG34_24080 [QVM91043.1]
GT51
  JYG34_22295 (MrcB) [QVM90701.1]
  JYG34_22840 (PbpC) [QVM90804.1]
  JYG34_01390 (MtgA) [QVM91720.1]
  JYG34_01505 [QVM91743.1]
GT104
  JYG34_07435 (EarP) [QVM92855.1]
GT119
  JYG34_21310 (FtsW) [QVM94067.1]
  JYG34_22770 (RodA) [QVM94077.1]
GT121
  JYG34_23515 [QVM90937.1]
GT133
  JYG34_07120 [QVM92795.1]
GTnc
  JYG34_14160 (NrfB) [QVM89177.1]
  JYG34_23535 [QVM90940.1]
PL5
  JYG34_21585 [QVM90570.1]
  JYG34_16555 [QVM89631.1]
CE4
  JYG34_08085 (PuuE) [QVM92969.1]
CE9
  JYG34_20810 (NagA) [QVM90426.1]
CE11
  JYG34_21275 [QVM90514.1]
AA10
  JYG34_12415 [QVM93767.1]
CBM48+GH13
  JYG34_09985 (GlgB) [QVM93316.1]
  JYG34_10015 (TreZ) [QVM93322.1]
  JYG34_09995 (GlgX) [QVM93318.1]
CBM50
  JYG34_19890 [QVM90247.1]
  JYG34_23335 [QVM90901.1]

Name of this entry: Pseudomonas entomophila Small.